Retinol metabolism in Pachyramphus minor

Class: Cofactor metabolism. Proteins placed by automatic annotation (unreviewed entries).

Member: NADP-retinol dehydrogenase (EC 1.1.1.300). Genes: Rdh10 (PACMIN_R11447, A0A7K5D202)
  all-trans-retinol + NADP(+) = all-trans-retinal + NADPH + H(+) [RHEA:25033]
